Organism: Oryza sativa Kitaake
Source: MapMan bin assignment (PLAZA 5.0)

Genes assigned to this bin (2):
- OsKitaake12g074100
- OsKitaake02g242100

MapMan bin: Solute transport > porins > outer membrane porin (OEP37)
Identifier: 24.4.5
Parent bin: Solute transport > porins
